# HL.SW.v1.0.G028610 targets

Organism: Humulus lupulus
Source: PlantRegMap
Method: promoter scan with the factor's binding motif, no further support

Genes with the motif in their promoter (396):
HL.SW.v1.0.G014599, HL.SW.v1.0.G035499, HL.SW.v1.0.G000666, HL.SW.v1.0.G028545, HL.SW.v1.0.G022070, HL.SW.v1.0.G039215, HL.SW.v1.0.G008834, HL.SW.v1.0.G045985, HL.SW.v1.0.G007393, HL.SW.v1.0.G020212, HL.SW.v1.0.G046337, HL.SW.v1.0.G016892, HL.SW.v1.0.G039909, HL.SW.v1.0.G002298, HL.SW.v1.0.G009856, HL.SW.v1.0.G042792, HL.SW.v1.0.G018908, HL.SW.v1.0.G027741, HL.SW.v1.0.G002763, HL.SW.v1.0.G025179, HL.SW.v1.0.G023440, HL.SW.v1.0.G041880, HL.SW.v1.0.G043879, HL.SW.v1.0.G003981, HL.SW.v1.0.G001851,
HL.SW.v1.0.G025701, HL.SW.v1.0.G010006, HL.SW.v1.0.G015590, HL.SW.v1.0.G043449, HL.SW.v1.0.G040673, HL.SW.v1.0.G033745, HL.SW.v1.0.G039178, HL.SW.v1.0.G020491, HL.SW.v1.0.G019571, HL.SW.v1.0.G031973, HL.SW.v1.0.G005153, HL.SW.v1.0.G020430, HL.SW.v1.0.G013121, HL.SW.v1.0.G031444, HL.SW.v1.0.G014619, HL.SW.v1.0.G036798, HL.SW.v1.0.G021552, HL.SW.v1.0.G015044, HL.SW.v1.0.G035346, HL.SW.v1.0.G010074, HL.SW.v1.0.G040953, HL.SW.v1.0.G023039, HL.SW.v1.0.G026910, HL.SW.v1.0.G041231, HL.SW.v1.0.G010083,
HL.SW.v1.0.G045376, HL.SW.v1.0.G003884, HL.SW.v1.0.G003941, HL.SW.v1.0.G045806, HL.SW.v1.0.G014422, HL.SW.v1.0.G042224, HL.SW.v1.0.G007703, HL.SW.v1.0.G008399, HL.SW.v1.0.G028384, HL.SW.v1.0.G022493, HL.SW.v1.0.G041988, HL.SW.v1.0.G044724, HL.SW.v1.0.G018134, HL.SW.v1.0.G028360, HL.SW.v1.0.G036564, HL.SW.v1.0.G002437, HL.SW.v1.0.G044050, HL.SW.v1.0.G017500, HL.SW.v1.0.G009066, HL.SW.v1.0.G001347, HL.SW.v1.0.G012089, HL.SW.v1.0.G017379, HL.SW.v1.0.G035957, HL.SW.v1.0.G038786, HL.SW.v1.0.G036461,
HL.SW.v1.0.G011152, HL.SW.v1.0.G045575, HL.SW.v1.0.G032984, HL.SW.v1.0.G037944, HL.SW.v1.0.G022308, HL.SW.v1.0.G012676, HL.SW.v1.0.G010254, HL.SW.v1.0.G010200, HL.SW.v1.0.G005156, HL.SW.v1.0.G006706, HL.SW.v1.0.G039933, HL.SW.v1.0.G008044, HL.SW.v1.0.G022023, HL.SW.v1.0.G016540, HL.SW.v1.0.G003608, HL.SW.v1.0.G018756, HL.SW.v1.0.G006415, HL.SW.v1.0.G022200, HL.SW.v1.0.G034631, HL.SW.v1.0.G015149, HL.SW.v1.0.G027369, HL.SW.v1.0.G041881, HL.SW.v1.0.G001289, HL.SW.v1.0.G039626, HL.SW.v1.0.G013388,
HL.SW.v1.0.G028583, HL.SW.v1.0.G001631, HL.SW.v1.0.G007957, HL.SW.v1.0.G008019, HL.SW.v1.0.G007116, HL.SW.v1.0.G020983, HL.SW.v1.0.G034733, HL.SW.v1.0.G001737, HL.SW.v1.0.G021634, HL.SW.v1.0.G017470, HL.SW.v1.0.G028422, HL.SW.v1.0.G022544, HL.SW.v1.0.G008696, HL.SW.v1.0.G020306, HL.SW.v1.0.G032679, HL.SW.v1.0.G011915, HL.SW.v1.0.G022971, HL.SW.v1.0.G037085, HL.SW.v1.0.G040870, HL.SW.v1.0.G046185, HL.SW.v1.0.G000297, HL.SW.v1.0.G027643, HL.SW.v1.0.G011526, HL.SW.v1.0.G004281, HL.SW.v1.0.G013137,
HL.SW.v1.0.G020846, HL.SW.v1.0.G007011, HL.SW.v1.0.G019618, HL.SW.v1.0.G010740, HL.SW.v1.0.G040681, HL.SW.v1.0.G019322, HL.SW.v1.0.G019623, HL.SW.v1.0.G008923, HL.SW.v1.0.G017510, HL.SW.v1.0.G031377, HL.SW.v1.0.G024312, HL.SW.v1.0.G010739, HL.SW.v1.0.G025879, HL.SW.v1.0.G016784, HL.SW.v1.0.G000864, HL.SW.v1.0.G037920, HL.SW.v1.0.G025699, HL.SW.v1.0.G010201, HL.SW.v1.0.G002882, HL.SW.v1.0.G012342, HL.SW.v1.0.G036740, HL.SW.v1.0.G000933, HL.SW.v1.0.G031592, HL.SW.v1.0.G016350, HL.SW.v1.0.G020947,
HL.SW.v1.0.G039023, HL.SW.v1.0.G030085, HL.SW.v1.0.G032474, HL.SW.v1.0.G033659, HL.SW.v1.0.G041379, HL.SW.v1.0.G021408, HL.SW.v1.0.G025767, HL.SW.v1.0.G019586, HL.SW.v1.0.G007447, HL.SW.v1.0.G010729, HL.SW.v1.0.G025834, HL.SW.v1.0.G028724, HL.SW.v1.0.G032611, HL.SW.v1.0.G037482, HL.SW.v1.0.G000749, HL.SW.v1.0.G036139, HL.SW.v1.0.G001237, HL.SW.v1.0.G001530, HL.SW.v1.0.G040140, HL.SW.v1.0.G022448, HL.SW.v1.0.G031419, HL.SW.v1.0.G014333, HL.SW.v1.0.G004890, HL.SW.v1.0.G026360, HL.SW.v1.0.G033635,
HL.SW.v1.0.G006008, HL.SW.v1.0.G028697, HL.SW.v1.0.G034544, HL.SW.v1.0.G016143, HL.SW.v1.0.G021838, HL.SW.v1.0.G018207, HL.SW.v1.0.G046123, HL.SW.v1.0.G031779, HL.SW.v1.0.G038212, HL.SW.v1.0.G016493, HL.SW.v1.0.G025711, HL.SW.v1.0.G036847, HL.SW.v1.0.G021561, HL.SW.v1.0.G022285, HL.SW.v1.0.G006419, HL.SW.v1.0.G034536, HL.SW.v1.0.G004056, HL.SW.v1.0.G036742, HL.SW.v1.0.G030421, HL.SW.v1.0.G020157, HL.SW.v1.0.G046585, HL.SW.v1.0.G015543, HL.SW.v1.0.G046418, HL.SW.v1.0.G038286, HL.SW.v1.0.G044260,
HL.SW.v1.0.G011265, HL.SW.v1.0.G005445, HL.SW.v1.0.G036271, HL.SW.v1.0.G045112, HL.SW.v1.0.G020369, HL.SW.v1.0.G036524, HL.SW.v1.0.G003402, HL.SW.v1.0.G014626, HL.SW.v1.0.G042659, HL.SW.v1.0.G020957, HL.SW.v1.0.G033312, HL.SW.v1.0.G032163, HL.SW.v1.0.G017817, HL.SW.v1.0.G022388, HL.SW.v1.0.G021325, HL.SW.v1.0.G012255, HL.SW.v1.0.G003141, HL.SW.v1.0.G043892, HL.SW.v1.0.G044901, HL.SW.v1.0.G024681, HL.SW.v1.0.G036358, HL.SW.v1.0.G033243, HL.SW.v1.0.G026588, HL.SW.v1.0.G008219, HL.SW.v1.0.G036730,
HL.SW.v1.0.G005167, HL.SW.v1.0.G013604, HL.SW.v1.0.G029019, HL.SW.v1.0.G029588, HL.SW.v1.0.G042649, HL.SW.v1.0.G040717, HL.SW.v1.0.G043712, HL.SW.v1.0.G019854, HL.SW.v1.0.G008908, HL.SW.v1.0.G001847, HL.SW.v1.0.G022366, HL.SW.v1.0.G021757, HL.SW.v1.0.G039242, HL.SW.v1.0.G041073, HL.SW.v1.0.G021259, HL.SW.v1.0.G025322, HL.SW.v1.0.G036024, HL.SW.v1.0.G028496, HL.SW.v1.0.G022503, HL.SW.v1.0.G009350, HL.SW.v1.0.G011442, HL.SW.v1.0.G012332, HL.SW.v1.0.G007973, HL.SW.v1.0.G030857, HL.SW.v1.0.G032938,
HL.SW.v1.0.G010178, HL.SW.v1.0.G033279, HL.SW.v1.0.G010091, HL.SW.v1.0.G044722, HL.SW.v1.0.G003056, HL.SW.v1.0.G030382, HL.SW.v1.0.G034088, HL.SW.v1.0.G042877, HL.SW.v1.0.G012979, HL.SW.v1.0.G014806, HL.SW.v1.0.G034432, HL.SW.v1.0.G029314, HL.SW.v1.0.G030381, HL.SW.v1.0.G018757, HL.SW.v1.0.G015304, HL.SW.v1.0.G025007, HL.SW.v1.0.G006390, HL.SW.v1.0.G029173, HL.SW.v1.0.G001105, HL.SW.v1.0.G018370, HL.SW.v1.0.G022183, HL.SW.v1.0.G031840, HL.SW.v1.0.G024670, HL.SW.v1.0.G018490, HL.SW.v1.0.G006621,
HL.SW.v1.0.G045821, HL.SW.v1.0.G020241, HL.SW.v1.0.G003229, HL.SW.v1.0.G042838, HL.SW.v1.0.G036432, HL.SW.v1.0.G008329, HL.SW.v1.0.G013074, HL.SW.v1.0.G026321, HL.SW.v1.0.G023604, HL.SW.v1.0.G044384, HL.SW.v1.0.G029622, HL.SW.v1.0.G039841, HL.SW.v1.0.G007632, HL.SW.v1.0.G003741, HL.SW.v1.0.G001648, HL.SW.v1.0.G005718, HL.SW.v1.0.G013064, HL.SW.v1.0.G003754, HL.SW.v1.0.G035002, HL.SW.v1.0.G004634, HL.SW.v1.0.G017632, HL.SW.v1.0.G004757, HL.SW.v1.0.G012502, HL.SW.v1.0.G030314, HL.SW.v1.0.G000887,
HL.SW.v1.0.G004842, HL.SW.v1.0.G000510, HL.SW.v1.0.G046574, HL.SW.v1.0.G021417, HL.SW.v1.0.G000759, HL.SW.v1.0.G001205, HL.SW.v1.0.G017611, HL.SW.v1.0.G024507, HL.SW.v1.0.G005355, HL.SW.v1.0.G022719, HL.SW.v1.0.G004790, HL.SW.v1.0.G043582, HL.SW.v1.0.G014949, HL.SW.v1.0.G019285, HL.SW.v1.0.G030973, HL.SW.v1.0.G035750, HL.SW.v1.0.G031523, HL.SW.v1.0.G011106, HL.SW.v1.0.G029620, HL.SW.v1.0.G004941, HL.SW.v1.0.G026582, HL.SW.v1.0.G008901, HL.SW.v1.0.G039243, HL.SW.v1.0.G010614, HL.SW.v1.0.G039710,
HL.SW.v1.0.G031035, HL.SW.v1.0.G025271, HL.SW.v1.0.G038526, HL.SW.v1.0.G010996, HL.SW.v1.0.G038915, HL.SW.v1.0.G035555, HL.SW.v1.0.G025352, HL.SW.v1.0.G041050, HL.SW.v1.0.G027157, HL.SW.v1.0.G030379, HL.SW.v1.0.G003055, HL.SW.v1.0.G022529, HL.SW.v1.0.G027140, HL.SW.v1.0.G043448, HL.SW.v1.0.G034200, HL.SW.v1.0.G025832, HL.SW.v1.0.G003073, HL.SW.v1.0.G030097, HL.SW.v1.0.G017337, HL.SW.v1.0.G044686, HL.SW.v1.0.G011469, HL.SW.v1.0.G016522, HL.SW.v1.0.G024804, HL.SW.v1.0.G033509, HL.SW.v1.0.G011180,
HL.SW.v1.0.G029960, HL.SW.v1.0.G010179, HL.SW.v1.0.G037786, HL.SW.v1.0.G000433, HL.SW.v1.0.G041237, HL.SW.v1.0.G001043, HL.SW.v1.0.G017918, HL.SW.v1.0.G022473, HL.SW.v1.0.G008509, HL.SW.v1.0.G026881, HL.SW.v1.0.G008140, HL.SW.v1.0.G026937, HL.SW.v1.0.G039682, HL.SW.v1.0.G033953, HL.SW.v1.0.G036863, HL.SW.v1.0.G010094, HL.SW.v1.0.G010458, HL.SW.v1.0.G038510, HL.SW.v1.0.G020043, HL.SW.v1.0.G022721, HL.SW.v1.0.G022715, HL.SW.v1.0.G009776, HL.SW.v1.0.G012203, HL.SW.v1.0.G044753, HL.SW.v1.0.G006732,
HL.SW.v1.0.G016266, HL.SW.v1.0.G034285, HL.SW.v1.0.G008889, HL.SW.v1.0.G041559, HL.SW.v1.0.G017506, HL.SW.v1.0.G043537, HL.SW.v1.0.G025219, HL.SW.v1.0.G046520, HL.SW.v1.0.G035381, HL.SW.v1.0.G022449, HL.SW.v1.0.G046589, HL.SW.v1.0.G042119, HL.SW.v1.0.G019812, HL.SW.v1.0.G039580, HL.SW.v1.0.G046384, HL.SW.v1.0.G004054, HL.SW.v1.0.G033823, HL.SW.v1.0.G000475, HL.SW.v1.0.G033901, HL.SW.v1.0.G042431, HL.SW.v1.0.G019613
